Pathway: Glycine, serine and threonine metabolism - Anopheles darlingi (American malaria mosquito)
KEGG pathway adar00260
Organism: Anopheles darlingi (American malaria mosquito) (Eukaryotes > Animals > Insects > Diptera)
The steps and any description are KEGG's general ones. This genome's genes are matched to them by orthology.
Only part of this genome's gene assignments is listed here.
Class: Metabolism > Amino acid metabolism

## Serine biosynthesis, glycerate-3P => serine (module M00020, partly present)
Step 1: 3-Phospho-D-glycerate <=> 3-Phosphonooxypyruvate. Reaction R01513.
Step 2: 3-Phosphonooxypyruvate <=> O-Phospho-L-serine. O-Phospho-L-serine + 2-Oxoglutarate <=> 3-Phosphonooxypyruvate + L-Glutamate (R04173, EC 2.6.1.52). Catalysed by phosphoserine aminotransferase: 125951286.
Step 3: O-Phospho-L-serine => L-Serine. O-Phospho-L-serine + H2O <=> L-Serine + Orthophosphate (R00582, EC 3.1.3.3). Catalysed by phosphoserine phosphatase: aay (125956119).

## Glycine cleavage system (module M00621, partly present)
Step 1: Glycine + Lipoylprotein => [Protein]-S8-aminomethyldihydrolipoyllysine + CO2. Reaction R03425.
Step 2: [Protein]-S8-aminomethyldihydrolipoyllysine + Tetrahydrofolate <=> Dihydrolipoylprotein + 5,10-Methylenetetrahydrofolate + Ammonia (R04125, EC 2.1.2.10). Catalysed by glycine cleavage system T protein (aminomethyltransferase): 125959773.
Step 3: Dihydrolipoylprotein => Lipoylprotein. Dihydrolipoylprotein + NAD+ <=> Lipoylprotein + NADH + H+ (R03815, EC 1.8.1.4). Catalysed by dihydrolipoyl dehydrogenase: 125953608.
Step 4: From the substrate of step 2: Glycine + Tetrahydrofolate => Ammonia + 5,10-Methylenetetrahydrofolate. Glycine + Tetrahydrofolate + NAD+ <=> 5,10-Methylenetetrahydrofolate + Ammonia + CO2 + NADH + H+ (R01221, EC 1.4.1.27). Catalysed by dihydrolipoyl dehydrogenase: 125953608; glycine cleavage system T protein (aminomethyltransferase): 125959773; glycine cleavage system H protein: ppl (125956253).

## Further reactions
  Glycine <=> L-Serine. 5,10-Methylenetetrahydrofolate + Glycine + H2O <=> Tetrahydrofolate + L-Serine (R00945, EC 2.1.2.1). Catalysed by glycine hydroxymethyltransferase: Shmt (125948100).
  L-Serine => Pyruvate. L-Serine <=> Pyruvate + Ammonia (R00220, EC 4.3.1.19). Catalysed by threonine dehydratase: 125959701.
  Sarcosine => Glycine. Sarcosine + Tetrahydrofolate + Electron-transferring flavoprotein <=> Glycine + 5,10-Methylenetetrahydrofolate + Reduced electron-transferring flavoprotein (R00611, EC 1.5.8.3). Catalysed by sarcosine dehydrogenase: Sardh (125958331).
  L-Serine + L-Homocysteine => L-Cystathionine. L-Serine + L-Homocysteine <=> L-Cystathionine + H2O (R01290, EC 4.2.1.22). Catalysed by cystathionine beta-synthase: 125954124.
  Betaine aldehyde => Betaine. Betaine aldehyde + NAD+ + H2O <=> Betaine + NADH + 2 H+ (R02565, EC 1.2.1.8). Catalysed by aldehyde dehydrogenase family 7 member A1: Aldh7A1 (125956264).
  Betaine aldehyde => Betaine. Betaine aldehyde + NADP+ + H2O <=> Betaine + NADPH + 2 H+ (R02566, EC 1.2.1.8). Catalysed by aldehyde dehydrogenase family 7 member A1: Aldh7A1.
  L-Threonine <=> Glycine. L-Threonine <=> Glycine + Acetaldehyde (R00751, EC 4.1.2.48). Catalysed by threonine aldolase: 125950335.
  Glycine <=> Sarcosine. S-Adenosyl-L-methionine + Glycine <=> S-Adenosyl-L-homocysteine + Sarcosine (R00367, EC 2.1.1.20). Catalysed by glycine N-methyltransferase: 125950720.
  Glycine <=> L-2-Amino-3-oxobutanoic acid. Acetyl-CoA + Glycine <=> CoA + L-2-Amino-3-oxobutanoic acid (R00371, EC 2.3.1.29). Catalysed by glycine C-acetyltransferase: Gcat (125957610).
  Glycine <=> Glyoxylate. Glycine + 2-Oxoglutarate <=> Glyoxylate + L-Glutamate (R00372, EC 2.6.1.44). Catalysed by alanine-glyoxylate transaminase / (R)-3-amino-2-methylpropionate-pyruvate transaminase: 125956210.
  Glycine => 5-Aminolevulinate. Succinyl-CoA + Glycine <=> 5-Aminolevulinate + CoA + CO2 (R00830, EC 2.3.1.37). Catalysed by 5-aminolevulinate synthase: Alas (125948854).
  Glycine <=> L-Allothreonine. L-Allothreonine <=> Glycine + Acetaldehyde (R06171, EC 4.1.2.48). Catalysed by threonine aldolase: 125950335.
  L-Threonine => 2-Oxobutanoate. L-Threonine <=> 2-Oxobutanoate + Ammonia (R00996, EC 4.3.1.19). Catalysed by threonine dehydratase: 125959701.
  L-Threonine => L-2-Amino-3-oxobutanoic acid. L-Threonine + NAD+ <=> L-2-Amino-3-oxobutanoic acid + NADH + H+ (R01465, EC 1.1.1.103). Catalysed by threonine 3-dehydrogenase: Tdh (125957898).
  L-Serine => L-Cysteine. L-Serine + Hydrogen sulfide <=> L-Cysteine + H2O (R00891, EC 4.2.1.22). Catalysed by cystathionine beta-synthase: 125954124.
  D-Glycerate => 2-Phospho-D-glycerate. D-Glycerate + ATP <=> 2-Phospho-D-glycerate + ADP (R08572, EC 2.7.1.165). Catalysed by glycerate 2-kinase: 125952646.
